Phosphatidylglycerol biosynthesis in Brevibacillus gelatini

Class: Phospholipid metabolism. Proteins placed by automatic annotation (unreviewed entries).

Sub-pathway: phosphatidylglycerol from CDP-diacylglycerol
Step 1 of 2: CDP-diacylglycerol--glycerol-3-phosphate 1-phosphatidyltransferase (EC 2.7.8.5). Genes: pgsA (EDM57_03820, A0A3M8B8Z0)
  a CDP-1,2-diacyl-sn-glycerol + sn-glycerol 3-phosphate = a 1,2-diacyl-sn-glycero-3-phospho-(1'-sn-glycero-3'-phosphate) + CMP + H(+) [RHEA:12593]

Not placed at a step:
Other members. Genes: EDM57_00430 (A0A3M8BDT5)
